Spermidine biosynthesis in Anaerocolumna aminovalerica

Class: Amine and polyamine biosynthesis. Proteins placed by automatic annotation (unreviewed entries).

Sub-pathway: spermidine from putrescine
Step 1 of 1: spermidine synthase (EC 2.5.1.16). Genes: speE (SAMN04489757_104144, A0A1I5D0K3)
  S-adenosyl 3-(methylsulfanyl)propylamine + putrescine = S-methyl-5'-thioadenosine + spermidine + H(+) [RHEA:12721]
